protein > synthesis > ribosomal protein > prokaryotic > unknown organellar > 50S subunit > L30
Eucalyptus grandis, MapMan bin assignment (MapMan 3, Phytozome 201)

Identifier: 29.2.1.1.3.2.30
Parent bin: protein > synthesis > ribosomal protein > prokaryotic > unknown organellar > 50S subunit

Genes assigned to this bin (2):
- EUGRSUZ_B01010
- EUGRSUZ_B01013
